Organism: Miscanthus sinensis
Source: MapMan bin assignment (PLAZA 5.0)

Genes assigned to this bin (10):
Misin01G177900, Misin01G508800, Misin02G178600, Misin02G492400, Misin07G007000, Misin07G426300, Misin08G002900, Misin08G221800, Misin11G159000, Misin12G165500

MapMan bin: Protein modification > phosphorylation > TKL protein kinase superfamily > receptor-like protein kinase (RLCK-XIII)
Identifier: 18.4.1.43
Parent bin: Protein modification > phosphorylation > TKL protein kinase superfamily
